A KEGG organism pathway
Organism: Photobacterium piscicola (Prokaryotes > Bacteria > other Gammaproteobacteria > Photobacterium)
Projected from a reference pathway through KEGG orthologs, so not all of it need apply to this organism.
Only part of this genome's gene assignments is listed here.

[Reaction sequence 1 (genes listed for only part of it)]
1. D-Erythrose 4-phosphate <=> 4-Phospho-D-erythronate. D-Erythrose 4-phosphate + NAD+ + H2O <=> 4-Phospho-D-erythronate + NADH + H+ (R01825, EC 1.2.1.72). Catalysed by D-erythrose 4-phosphate dehydrogenase: epd (ACJZU6_04035).
2. 4-Phospho-D-erythronate <=> 2-Oxo-3-hydroxy-4-phosphobutanoate. Reaction R04210.
3. 2-Oxo-3-hydroxy-4-phosphobutanoate <=> O-Phospho-4-hydroxy-L-threonine. O-Phospho-4-hydroxy-L-threonine + 2-Oxoglutarate <=> 2-Oxo-3-hydroxy-4-phosphobutanoate + L-Glutamate (R05085, EC 2.6.1.52). Catalysed by phosphoserine aminotransferase: serC (ACJZU6_10980).
4. O-Phospho-4-hydroxy-L-threonine => 2-Amino-3-oxo-4-phosphonooxybutyrate. O-Phospho-4-hydroxy-L-threonine + NAD+ <=> 2-Amino-3-oxo-4-phosphonooxybutyrate + NADH + H+ (R05681, EC 1.1.1.262). Catalysed by 4-hydroxythreonine-4-phosphate dehydrogenase: pdxA (ACJZU6_14445).
5. 2-Amino-3-oxo-4-phosphonooxybutyrate => 3-Amino-2-oxopropyl phosphate. 2-Amino-3-oxo-4-phosphonooxybutyrate <=> 3-Amino-2-oxopropyl phosphate + CO2 (R07406, EC 1.1.1.262). Catalysed by 4-hydroxythreonine-4-phosphate dehydrogenase: pdxA.
6. 3-Amino-2-oxopropyl phosphate => Pyridoxine phosphate. 3-Amino-2-oxopropyl phosphate + 1-Deoxy-D-xylulose 5-phosphate <=> Pyridoxine phosphate + Orthophosphate + 2 H2O (R05838, EC 2.6.99.2). Catalysed by pyridoxine 5-phosphate synthase: pdxJ (ACJZU6_04200).
7. Pyridoxine phosphate => Pyridoxal phosphate. Pyridoxine phosphate + Oxygen <=> Hydrogen peroxide + Pyridoxal phosphate (R00278, EC 1.4.3.5). Catalysed by pyridoxamine 5'-phosphate oxidase: pdxH (ACJZU6_16190).

[Further reactions]
O-Phospho-4-hydroxy-L-threonine => 4-Hydroxy-L-threonine. O-Phospho-4-hydroxy-L-threonine + H2O <=> 4-Hydroxy-L-threonine + Orthophosphate (R05086, EC 4.2.3.1). Catalysed by threonine synthase: thrC (ACJZU6_13830).
Pyridoxal => Pyridoxal phosphate. ATP + Pyridoxal <=> ADP + Pyridoxal phosphate (R00174, EC 2.7.1.35). Catalysed by pyridoxine kinase: pdxY (ACJZU6_17220).
Pyridoxine <=> Pyridoxal. Pyridoxine + Oxygen <=> Pyridoxal + Hydrogen peroxide (R01711, EC 1.4.3.5). Catalysed by pyridoxamine 5'-phosphate oxidase: pdxH.
Pyridoxine => Pyridoxine phosphate. ATP + Pyridoxine <=> ADP + Pyridoxine phosphate (R01909, EC 2.7.1.35). Catalysed by pyridoxine kinase: pdxY.
Pyridoxamine phosphate => Pyridoxal phosphate. Pyridoxamine phosphate + H2O + Oxygen <=> Pyridoxal phosphate + Ammonia + Hydrogen peroxide (R00277, EC 1.4.3.5). Catalysed by pyridoxamine 5'-phosphate oxidase: pdxH.
Pyridoxamine <=> Pyridoxal. Pyridoxamine + H2O + Oxygen <=> Pyridoxal + Ammonia + Hydrogen peroxide (R01710, EC 1.4.3.5). Catalysed by pyridoxamine 5'-phosphate oxidase: pdxH.
Pyridoxamine => Pyridoxamine phosphate. ATP + Pyridoxamine <=> ADP + Pyridoxamine phosphate (R02493, EC 2.7.1.35). Catalysed by pyridoxine kinase: pdxY.

Name of this pathway: Vitamin B6 metabolism - Photobacterium piscicola
KEGG pathway ppil00750
Class: Metabolism > Metabolism of cofactors and vitamins

[Modules complete in this genome]
Pyridoxal phosphate biosynthesis, erythrose-4P => pyridoxal-P (M00124)
